Pyridoxal 5'-phosphate biosynthesis in Sporormia fimetaria CBS 119925

Class: Cofactor biosynthesis. Proteins placed by automatic annotation (unreviewed entries).

Member: pyridoxal 5'-phosphate synthase (glutamine hydrolyzing) (EC 4.3.3.6). Genes: M011DRAFT_396907 (A0A6A6VL15)
  aldehydo-D-ribose 5-phosphate + D-glyceraldehyde 3-phosphate + L-glutamine = pyridoxal 5'-phosphate + L-glutamate + phosphate + 3 H2O + H(+) [RHEA:31507]
